Peptidoglycan biosynthesis in Pseudochrobactrum asaccharolyticum

Class: Cell wall biogenesis. Proteins placed by automatic annotation (unreviewed entries).

Member: D-alanine--D-alanine ligase (EC 6.3.2.4). Genes: ddl (DFR47_104240, A0A366DZB0), ddl (DFR47_101873, A0A366ECY1)
  2 D-alanine + ATP = D-alanyl-D-alanine + ADP + phosphate + H(+) [RHEA:11224]
Member: UDP-N-acetylmuramate dehydrogenase (EC 1.3.1.98). Genes: murB (DFR47_104239, A0A366E095)
  UDP-N-acetyl-alpha-D-muramate + NADP(+) = UDP-N-acetyl-3-O-(1-carboxyvinyl)-alpha-D-glucosamine + NADPH + H(+) [RHEA:12248]
Member: glutamate racemase (EC 5.1.1.3). Genes: murI (DFR47_101750, A0A366EBL2)
  L-glutamate = D-glutamate [RHEA:12813]
Member: UDP-N-acetylmuramoyl-L-alanine--D-glutamate ligase (EC 6.3.2.9). Genes: murD (DFR47_104235, A0A366E036)
  UDP-N-acetyl-alpha-D-muramoyl-L-alanine + D-glutamate + ATP = UDP-N-acetyl-alpha-D-muramoyl-L-alanyl-D-glutamate + ADP + phosphate + H(+) [RHEA:16429]
Member: UDP-N-acetylglucosamine 1-carboxyvinyltransferase (EC 2.5.1.7). Genes: murA (DFR47_11217, A0A366DKE1)
  phosphoenolpyruvate + UDP-N-acetyl-alpha-D-glucosamine = UDP-N-acetyl-3-O-(1-carboxyvinyl)-alpha-D-glucosamine + phosphate [RHEA:18681]
Member: UDP-N-acetylmuramate--L-alanine ligase (EC 6.3.2.8). Genes: murC (DFR47_104238, A0A366DXV1)
  UDP-N-acetyl-alpha-D-muramate + L-alanine + ATP = UDP-N-acetyl-alpha-D-muramoyl-L-alanine + ADP + phosphate + H(+) [RHEA:23372]
Member: UDP-N-acetylmuramoyl-L-alanyl-D-glutamate--2,6-diaminopimelate ligase (EC 6.3.2.13). Genes: murE (DFR47_104232, A0A366DXN0)
  UDP-N-acetyl-alpha-D-muramoyl-L-alanyl-D-glutamate + meso-2,6-diaminopimelate + ATP = UDP-N-acetyl-alpha-D-muramoyl-L-alanyl-gamma-D-glutamyl-meso-2,6-diaminopimelate + ADP + phosphate + H(+) [RHEA:23676]
Member: peptidoglycan glycosyltransferase (EC 2.4.99.28). Genes: DFR47_108147 (A0A366DPH2), mtgA (DFR47_10677, A0A366DSC0), DFR47_105100 (A0A366DTH3), DFR47_102393 (A0A366E5L0), DFR47_101311 (A0A366E8L2)
  [GlcNAc-(1->4)-Mur2Ac(oyl-L-Ala-gamma-D-Glu-L-Lys-D-Ala-D-Ala)](n)-di-trans,octa-cis-undecaprenyl diphosphate + beta-D-GlcNAc-(1->4)-Mur2Ac(oyl-L-Ala-gamma-D-Glu-L-Lys-D-Ala-D-Ala)-di-trans,octa-cis-undecaprenyl diphosphate = [GlcNAc-(1->4)-Mur2Ac(oyl-L-Ala-gamma-D-Glu-L-Lys-D-Ala-D-Ala)](n+1)-di-trans,octa-cis-undecaprenyl diphosphate + di-trans,octa-cis-undecaprenyl diphosphate + H(+) [RHEA:23708]
Member: UDP-N-acetylmuramoyl-tripeptide--D-alanyl-D-alanine ligase (EC 6.3.2.10). Genes: murF (DFR47_104233, A0A366DXR6)
  D-alanyl-D-alanine + UDP-N-acetyl-alpha-D-muramoyl-L-alanyl-gamma-D-glutamyl-meso-2,6-diaminopimelate + ATP = UDP-N-acetyl-alpha-D-muramoyl-L-alanyl-gamma-D-glutamyl-meso-2,6-diaminopimeloyl-D-alanyl-D-alanine + ADP + phosphate + H(+) [RHEA:28374]
Member: phospho-N-acetylmuramoyl-pentapeptide-transferase (EC 2.7.8.13). Genes: mraY (DFR47_104234, A0A366DXR1)
  UDP-N-acetyl-alpha-D-muramoyl-L-alanyl-gamma-D-glutamyl-meso-2,6-diaminopimeloyl-D-alanyl-D-alanine + di-trans,octa-cis-undecaprenyl phosphate = di-trans,octa-cis-undecaprenyl diphospho-N-acetyl-alpha-D-muramoyl-L-alanyl-D-glutamyl-meso-2,6-diaminopimeloyl-D-alanyl-D-alanine + UMP [RHEA:28386]
Member: undecaprenyldiphospho-muramoylpentapeptide beta-N-acetylglucosaminyltransferase (EC 2.4.1.227). Genes: murG (DFR47_104237, A0A366DXQ6)
  di-trans,octa-cis-undecaprenyl diphospho-N-acetyl-alpha-D-muramoyl-L-alanyl-D-glutamyl-meso-2,6-diaminopimeloyl-D-alanyl-D-alanine + UDP-N-acetyl-alpha-D-glucosamine = di-trans,octa-cis-undecaprenyl diphospho-[N-acetyl-alpha-D-glucosaminyl-(1->4)]-N-acetyl-alpha-D-muramoyl-L-alanyl-D-glutamyl-meso-2,6-diaminopimeloyl-D-alanyl-D-alanine + UDP + H(+) [RHEA:31227]
Other members. Genes: DFR47_106217 (A0A366DSR8), DFR47_10560 (A0A366DTW6), DFR47_102368 (A0A366E5F4), murJ (DFR47_102362, A0A366E5H9), DFR47_102443 (A0A366E5J5), DFR47_102256 (A0A366E7K0), DFR47_102649 (A0A366E8X2), DFR47_101174 (A0A366E912), DFR47_101699 (A0A366E9I7), DFR47_101655 (A0A366E9J8), DFR47_101116 (A0A366E9S4), DFR47_101289 (A0A366EA80), DFR47_101918 (A0A366EAA0), DFR47_101507 (A0A366EBQ4)
